Nitrate reduction (denitrification) in Flavobacterium aquariorum

Class: Nitrogen metabolism. Proteins placed by automatic annotation (unreviewed entries).

Sub-pathway: dinitrogen from nitrate
Step 2 of 4: nitrite reductase (NO-forming) (EC 1.7.2.1). Genes: nirK (DOS84_16815, A0A2W7UAE4)
  nitric oxide + Fe(III)-[cytochrome c] + H2O = Fe(II)-[cytochrome c] + nitrite + 2 H(+) [RHEA:15233]
